EMBL GEMs Magnetospirillum caucaseum SO 1: NAD Metabolism
Organism: Magnetospirillum caucaseum SO 1
4 reactions and 2 genes.
The model file names no subsystems; reactions are grouped by the subsystem or pathway that their identifiers have in BiGG, VMH, KEGG or MetaCyc, so a group may be only a fragment of its pathway.

- ATP + Deamino-NAD+ + L-Glutamine + H2O => AMP + L-Glutamate + H+ + Nicotinamide adenine dinucleotide + Diphosphate in the cytosol. Nicotinate-mononucleotide adenylyltransferase (EC 6.3.5.1), encoded by WP_008613204.1.
- H2O + NMN => Phosphate + N Ribosylnicotinamide C11H15N2O5 in the cytosol. Nicotinamide ribonucleotide phosphohydrolase (EC 3.1.3.5), encoded by WP_008619296.1.
- ATP + Nicotinate D-ribonucleoside => ADP + H+ + Nicotinate D-ribonucleotide in the cytosol. Nicotinate D-ribonucleotide synthase (ATP) (EC 2.7.1.173), no gene assigned.
- H2O + Nicotinate D-ribonucleotide => Phosphate + Nicotinate D-ribonucleoside in the cytosol. 5'-nucleotidase (EC 3.1.3.5), encoded by WP_008619296.1.

Genes: WP_008613204.1, WP_008619296.1